Flp/Tad pili in Variovorax paradoxus B4

Genome GCF_000463015.1 (Betaproteobacteria); 10 of 12 orthologous groups present.

- CpaA, Flp/Tad pilus assembly peptidase CpaA/TadV (COG4960): VAPA_RS07965 (WP_021006253.1, 194 aa), VAPA_RS22765 (WP_230558916.1, 172 aa)
- CpaB, Flp/Tad pilus assembly protein CpaB/RcpC (COG3745): VAPA_RS07970 (WP_021006254.1, 280 aa), VAPA_RS22770 (WP_021009127.1, 329 aa)
- CpaC, Flp/Tad pilus assembly secretin CpaC/RcpA (COG4964): VAPA_RS07975 (WP_021006255.1, 496 aa), VAPA_RS22775 (WP_021009128.1, 455 aa)
- CpaE, Flp/Tad pilus assembly ATPase CpaE/TadZ, contains N-terminal REC/TadZ_N domain (COG4963): VAPA_RS08010 (WP_021006262.1, 383 aa), VAPA_RS22780 (WP_021009129.1, 427 aa)
- CpaF, Flp/Tad pilus assembly ATPase CpaF/TadA (COG4962): VAPA_RS08015 (WP_021006263.1, 457 aa), VAPA_RS22785 (WP_021009130.1, 438 aa)
- Flp, Flp/Tad pilus pilin protein Flp (COG3847): VAPA_RS07985 (WP_021006257.1, 68 aa), VAPA_RS07990 (WP_021006258.1, 58 aa), VAPA_RS34015 (WP_021009125.1, 62 aa)
- TadB, Flp/Tad pilus assembly platform protein TadB (COG4965): VAPA_RS08020 (WP_021006264.1, 330 aa), VAPA_RS22790 (WP_021009131.1, 326 aa)
- TadC, Flp/Tad pilus assembly platform protein TadC (COG2064): VAPA_RS08025 (WP_021006265.1, 302 aa), VAPA_RS22795 (WP_021009132.1, 321 aa)
- TadD, Flp/Tad pilus assembly pilotin TadD, contains TPR repeats (COG5010): VAPA_RS03015 (WP_021005297.1, 444 aa), VAPA_RS22800 (WP_021009133.1, 310 aa)
- TadE, Flp/Tad pilus assembly protein TadE/TadG (TadG includes C-terminal von Willebrand factor A (vWFA) domain) (COG4961): VAPA_RS08005 (WP_021006261.1, 142 aa), VAPA_RS22805 (WP_021009135.1, 155 aa)
Not found in this genome: RcpB (COG6008), TadF (COG6007)
